Organism: Brassica rapa
Source: MapMan bin assignment (PLAZA 5.0)

Genes assigned to this bin (1):
- BraA03t09620Z

MapMan bin: Protein biosynthesis > ribosome biogenesis > small ribosomal subunit (SSU) > SSU processome > pre-40S ribosomal subunit nuclear assembly > UtpA module > assembly factor (SWA1)
Identifier: 17.1.3.2.1.2.3
Parent bin: Protein biosynthesis > ribosome biogenesis > small ribosomal subunit (SSU) > SSU processome > pre-40S ribosomal subunit nuclear assembly > UtpA module
